Lipid metabolism > lipid degradation > triacylglycerol lipase activities > diacyl-/triacylglycerol lipase activities > lipase (OBL)
Asparagus officinalis, MapMan bin assignment (PLAZA 5.0)

Identifier: 5.7.1.2.3
Parent bin: Lipid metabolism > lipid degradation > triacylglycerol lipase activities > diacyl-/triacylglycerol lipase activities

Genes assigned to this bin (2):
- evm.TU.AsparagusV1_06.1798.V1.1
- evm.TU.AsparagusV1_06.310.V1.1
